Organism: Ignavibacterium album JCM 16511. Proteins placed by automatic annotation (unreviewed entries).

Sub-pathway: UMP from uracil
Step 1 of 1: uracil phosphoribosyltransferase (EC 2.4.2.9). Genes: upp (IALB_1376, I0AJC9)
  UMP + diphosphate = 5-phospho-alpha-D-ribose 1-diphosphate + uracil [RHEA:13017]

Pathway: UMP biosynthesis via salvage pathway (pyrimidine metabolism) in Ignavibacterium album JCM 16511.
